One subsystem of EMBL GEMs Rhizobium larrymoorei ATCC 51759, a genome-scale metabolic model of Rhizobium larrymoorei ATCC 51759: 9 reactions and 8 genes.
The model file names no subsystems; reactions are grouped by the subsystem or pathway that their identifiers have in BiGG, VMH, KEGG or MetaCyc, so a group may be only a fragment of its pathway.

1. Arginase, EC 3.5.3.1
   L-Arginine + H2O → Urea + L Ornithine  (cytosol)
   Genes: WP_027675109.1

2. Ornithine carbamoyltransferase, EC 2.1.3.3
   Carbamoyl phosphate + L Ornithine ⇌ L-Citrulline + H+ + Phosphate  (cytosol)
   Genes: WP_027677052.1

3. Dihydroxy acid dehydratase  2 3 dihydroxy 3 methylpentanoate
   (R)-2,3-Dihydroxy-3-methylpentanoate → H2O + R 2 Oxo 3 methylpentanoate  (cytosol)
   Genes: WP_027674683.1

4. Isoleucine dehydrogenase, EC 1.4.1.20, 1.4.1.9
   H2O + L-Isoleucine + NAD+ ⇌ H+ + NADH + Ammonium + R 2 Oxo 3 methylpentanoate  (cytosol)

5. Gamma glutamyltransferase, EC 3.4.19, 3.4.19.13
   Reduced glutathione + H2O ⇌ Cys-Gly + L-Glutamate  (extracellular space)
   Genes: WP_027675298.1

6. Imidazoleglycerol phosphate dehydratase, EC 4.2.1.19
   D-erythro-1-(Imidazol-4-yl)glycerol 3-phosphate + H+ → H2O + 3-(Imidazol-4-yl)-2-oxopropyl phosphate  (cytosol)
   Genes: WP_027673446.1

7. Histidinol phosphate transaminase, EC 2.6.1.9
   L-Glutamate + 3-(Imidazol-4-yl)-2-oxopropyl phosphate → 2-Oxoglutarate + H+ + L-Histidinol phosphate  (cytosol)
   Genes: WP_027673448.1 or WP_027675190.1

8. 5 deoxyribos 5 ylhomocysteinase, EC 4.4.1.21
   H2O + S-Ribosyl-L-homocysteine → L-Homocysteine + D-Ribose  (cytosol)

9. Tryptophanase  L cysteine, EC 4.4.1.1, 4.4.1.28, 4.4.1.8
   L-Cysteine + H2O → H+ + Hydrogen sulfide + Ammonium + Pyruvate  (cytosol)
   Genes: WP_084631801.1

Subsystem: Amino acids and related molecules